Organism: Saccharum spontaneum
Source: MapMan bin assignment (PLAZA 5.0)

Genes assigned to this bin (2):
- Sspon.03G0014730-1A
- Sspon.03G0014730-2B

MapMan bin: RNA biosynthesis > RNA polymerase II-dependent transcription > transcription co-activation > SAGA complex > SPT recruitment module > component SPT3/TAF13
Identifier: 15.3.4.3.3.5
Parent bin: RNA biosynthesis > RNA polymerase II-dependent transcription > transcription co-activation > SAGA complex > SPT recruitment module
